A KEGG organism pathway
Organism: Yimella sp. cx-51 (Prokaryotes > Bacteria > Actinomycetota > Yimella)
Genes are placed on KEGG's reference pathway by orthology. The organism may not use every step.

Reactions
Geranylgeranyl diphosphate => Prephytoene diphosphate. 2 Geranylgeranyl diphosphate <=> Diphosphate + Prephytoene diphosphate (R02065, EC 2.5.1.32). Catalysed by 15-cis-phytoene synthase: J5M86_01745.
Prephytoene diphosphate => 15-cis-Phytoene. Prephytoene diphosphate <=> Diphosphate + 15-cis-Phytoene (R04218, EC 2.5.1.32). Catalysed by 15-cis-phytoene synthase: J5M86_01745.
4,4'-Diaponeurosporenic acid <=> Glucosyl-4,4'-diaponeurosporenoate (R07655, EC 2.4.1.-). Catalysed by 4,4'-diaponeurosporenoate glycosyltransferase: J5M86_01720.
Glucosyl-4,4'-diaponeurosporenoate <=> Staphyloxanthin (R07656, EC 2.3.1.-). Catalysed by glycosyl-4,4'-diaponeurosporenoate acyltransferase: J5M86_01715.
Prephytoene diphosphate => 15-cis-Phytoene. Prephytoene diphosphate <=> all-trans-Phytoene + Diphosphate (R07270, EC 2.5.1.32). Catalysed by 15-cis-phytoene synthase: J5M86_01745.

This pathway is Carotenoid biosynthesis - Yimella sp. cx-51.
KEGG pathway yim00906
Class: Metabolism > Metabolism of terpenoids and polyketides
